Pathway: Nucleotide excision repair - Cuculus canorus (common cuckoo)
KEGG pathway cuca03420
Organism: Cuculus canorus (common cuckoo) (Eukaryotes > Animals > Birds > other Neoaves)
Projected from a reference pathway through KEGG orthologs, so not all of it need apply to this organism.
Only part of this genome's gene assignments is listed here.
Class: Genetic Information Processing > Replication and repair

Genes
* CDK7 (104064008): cyclin-dependent kinase 7 [K02202; EC 2.7.11.22, 2.7.11.23]
* POLE (104062579): DNA polymerase epsilon catalytic subunit A [K02324; EC 2.7.7.7]
* POLE2 (104057411): DNA polymerase epsilon subunit 2 isoform X1 [K02325; EC 2.7.7.7]
* POLE3 (104059144): DNA polymerase epsilon subunit 3 [K02326; EC 2.7.7.7]
* POLD2 (104066987): DNA polymerase delta subunit 2 [K02328]
* POLR2A (104059716): DNA-directed RNA polymerase II subunit RPB1 isoform X1 [K03006; EC 2.7.7.6]
* POLR2L (128852326): DNA-directed RNA polymerases I, II, and III subunit RPABC5 [K03007]
* POLR2J (104058619): DNA-directed RNA polymerase II subunit RPB11-a [K03008]
* POLR2K (104056724): DNA-directed RNA polymerases I, II, and III subunit RPABC4 [K03009]
* POLR2B (104064999): DNA-directed RNA polymerase II subunit RPB2 [K03010; EC 2.7.7.6]
* POLR2C (104068354): DNA-directed RNA polymerase II subunit RPB3 [K03011]
* POLR2D (104066382): DNA-directed RNA polymerase II subunit RPB4 [K03012]
* POLR2E (104065784): DNA-directed RNA polymerases I, II, and III subunit RPABC1 [K03013]
* POLR2F (104065877): DNA-directed RNA polymerases I, II, and III subunit RPABC2 [K03014]
* POLR2G (128849869): DNA-directed RNA polymerase II subunit RPB7 [K03015]
* POLR2H (104057832): DNA-directed RNA polymerases I, II, and III subunit RPABC3 isoform X1 [K03016]
* POLR2I (104064847): DNA-directed RNA polymerase II subunit RPB9 [K03017]
* GTF2H1 (104068889): general transcription factor IIH subunit 1 [K03141]
* GTF2H2 (104059505): general transcription factor IIH subunit 2 [K03142]
* GTF2H3 (104068414): general transcription factor IIH subunit 3 isoform X1 [K03143]
* GTF2H4 (128849630): transcription initiation factor TFIIH subunit 4 [K03144]
* POLD3 (104064201): DNA polymerase delta subunit 3 [K03504]
* RBX1 (104055502): E3 ubiquitin-protein ligase RBX1 [K03868; EC 2.3.2.32]
* PCNA (104065394): proliferating cell nuclear antigen [K04802]
* CCNH (104061056): cyclin-H [K06634]
* RPA1 (104058643): replication protein A 70 kDa DNA-binding subunit [K07466]
* DDB2 (104067301): DNA damage-binding protein 2 [K10140]
* CUL4A (104056667): cullin 4 [K10609]
* CUL4B (104064036): cullin 4 [K10609]
* DDB1 (104064455): DNA damage-binding protein 1 [K10610]
* RPA2 (104063563): replication factor A2 [K10739]
* RPA3 (104060911): replication factor A3 [K10740]
* RFC1 (104064282): replication factor C subunit 1 [K10754]
* RFC4 (104057838): replication factor C subunit 2/4 [K10755]
* RFC2 (104060185): replication factor C subunit 2/4 [K10755]
* RFC5 (104056121): replication factor C subunit 3/5 [K10756]
* RFC3 (104066158): replication factor C subunit 3/5 [K10756]
* XPC (104068029): xeroderma pigmentosum group C-complementing protein [K10838]
* RAD23B (104062624): UV excision repair protein RAD23 [K10839]
* RAD23A (128849541): UV excision repair protein RAD23 [K10839]
* ERCC6 (104067882): DNA excision repair protein ERCC-6 [K10841]
* MNAT1 (104062358): CDK-activating kinase assembly factor MAT1 [K10842]
* ERCC3 (104056404): TFIIH basal transcription factor complex helicase XPB subunit [K10843; EC 5.6.2.4]
* ERCC2 (104068689): LOW QUALITY PROTEIN: TFIIH basal transcription factor complex helicase XPD subunit [K10844; EC 5.6.2.3]
* GTF2H5 (104061464): general transcription factor IIH subunit 5 [K10845]
* ERCC5 (104062971): DNA excision repair protein ERCC-5 [K10846]
* XPA (104059498): DNA-repair protein complementing XP-A cells [K10847]
* ERCC4 (104058777): DNA excision repair protein ERCC-4 [K10848; EC 3.1.-.-]
* UVSSA (104054949): UV-stimulated scaffold protein A [K23720]
